MapMan bin: Phytohormone action > strigolactone > biosynthesis > monooxygenase (MAX1)
Species: Ananas comosus
Database: MapMan bin assignment (PLAZA 5.0)
Identifier: 11.9.1.4
Parent bin: Phytohormone action > strigolactone > biosynthesis

Genes assigned to this bin (2):
- Aco009928
- Aco015209
